A KEGG organism pathway
Organism: Macrococcus animalis (Prokaryotes > Bacteria > Bacilli > Macrococcus)
The steps and any description are KEGG's general ones. This genome's genes are matched to them by orthology.
Only part of this genome's gene assignments is listed here.

Genes
rplJ (ACMGE9_07245): large subunit ribosomal protein L10 [K02864]
rplK (ACMGE9_07235): large subunit ribosomal protein L11 [K02867]
rplN (ACMGE9_05245): large subunit ribosomal protein L14 [K02874]
rplO (ACMGE9_05200): large subunit ribosomal protein L15 [K02876]
rplP (ACMGE9_05260): large subunit ribosomal protein L16 [K02878]
rplR (ACMGE9_05215): large subunit ribosomal protein L18 [K02881]
rplT (ACMGE9_10725): large subunit ribosomal protein L20 [K02887]
rplU (ACMGE9_11080): large subunit ribosomal protein L21 [K02888]
rplV (ACMGE9_05270): large subunit ribosomal protein L22 [K02890]
rplW (ACMGE9_05285): large subunit ribosomal protein L23 [K02892]
rplX (ACMGE9_05240): large subunit ribosomal protein L24 [K02895]
rpmA (ACMGE9_11090): large subunit ribosomal protein L27 [K02899]
rpmB (ACMGE9_00810): large subunit ribosomal protein L28 [K02902]
rpmC (ACMGE9_05255): large subunit ribosomal protein L29 [K02904]
rplC (ACMGE9_05295): large subunit ribosomal protein L3 [K02906]
rpmD (ACMGE9_05205): large subunit ribosomal protein L30 [K02907]
rpmG (ACMGE9_00190): large subunit ribosomal protein L33 [K02913]
rpmG (ACMGE9_11610): large subunit ribosomal protein L33 [K02913]
rpmH (ACMGE9_06650): large subunit ribosomal protein L34 [K02914]
rpmI (ACMGE9_10720): large subunit ribosomal protein L35 [K02916]
rpmJ (ACMGE9_05175): large subunit ribosomal protein L36 [K02919]
rplE (ACMGE9_05235): large subunit ribosomal protein L5 [K02931]
rplL (ACMGE9_07250): large subunit ribosomal protein L7/L12 [K02935]
rplI (ACMGE9_06560): large subunit ribosomal protein L9 [K02939]
rpsA (ACMGE9_12125): small subunit ribosomal protein S1 [K02945]
rpsK (ACMGE9_05165): 30S ribosomal protein S11 [K02948]
rpsL (ACMGE9_07280): small subunit ribosomal protein S12 [K02950]
rpsM (ACMGE9_05170): small subunit ribosomal protein S13 [K02952]
rpsN (ACMGE9_00175): small subunit ribosomal protein S14 [K02954]
rpsN (ACMGE9_05230): small subunit ribosomal protein S14 [K02954]
rpsP (ACMGE9_00725): small subunit ribosomal protein S16 [K02959]
rpsQ (ACMGE9_05250): small subunit ribosomal protein S17 [K02961]
rpsR (ACMGE9_06730): small subunit ribosomal protein S18 [K02963]
rpsS (ACMGE9_05275): small subunit ribosomal protein S19 [K02965]
rpsB (ACMGE9_00620): small subunit ribosomal protein S2 [K02967]
rpsU (ACMGE9_11435): small subunit ribosomal protein S21 [K02970]
rpsC (ACMGE9_05265): small subunit ribosomal protein S3 [K02982]
rpsD (ACMGE9_10435): small subunit ribosomal protein S4 [K02986]
rpsE (ACMGE9_05210): small subunit ribosomal protein S5 [K02988]
rpsF (ACMGE9_06720): small subunit ribosomal protein S6 [K02990]
rpsG (ACMGE9_07285): small subunit ribosomal protein S7 [K02992]
rpsH (ACMGE9_05225): small subunit ribosomal protein S8 [K02994]
rpsI (ACMGE9_05125): small subunit ribosomal protein S9 [K02996]

Name of this pathway: Ribosome - Macrococcus animalis
KEGG pathway manm03010
Class: Genetic Information Processing > Translation
